Biosynthesis of ansamycins - Micromonospora carbonacea
KEGG pathway mcab01051
Organism: Micromonospora carbonacea (Prokaryotes > Bacteria > Actinomycetota > Micromonospora)
The steps and any description are KEGG's general ones. This genome's genes are matched to them by orthology.
Class: Metabolism > Metabolism of terpenoids and polyketides

Reactions:
* UDP-glucose => UDP-3-ketoglucose. UDP-glucose + NAD+ <=> UDP-3-ketoglucose + NADH + H+ (R06594, EC 1.1.1.-). Catalysed by oxidoreductase: HXZ27_10310.
* UDP-3-ketoglucose => UDP-kanosamine. UDP-3-ketoglucose + L-Glutamate <=> UDP-kanosamine + 2-Oxoglutarate (R06586, EC 2.6.1.-). Catalysed by 3-amino-5-hydroxybenzoate synthase: HXZ27_10305.
* UDP-kanosamine <=> Kanosamine (R06587). Catalysed by AHBA synthesis associated protein: HXZ27_10315, HXZ27_10535.
* Kanosamine => Kanosamine 6-phosphate. ATP + Kanosamine <=> ADP + Kanosamine 6-phosphate (R06588, EC 2.7.1.179). Catalysed by kanosamine 6-kinase: HXZ27_10290.
* Aminofructose 6-phosphate => Iminoerythrose 4-phosphate. Aminofructose 6-phosphate + D-Ribose 5-phosphate <=> Iminoerythrose 4-phosphate + Sedoheptulose 7-phosphate (R06590, EC 2.2.1.1). Catalysed by transketolase: HXZ27_10440, HXZ27_10445, HXZ27_21920.
* AminoDAHP => AminoDHQ. AminoDAHP <=> AminoDHQ + Orthophosphate (R06592). Catalysed by 5-deoxy-5-amino-3-dehydroquinate synthase: HXZ27_10325.
* AminoDHQ => 5-Amino-5-deoxy-3-dehydroshikimate. AminoDHQ <=> 5-Amino-5-deoxy-3-dehydroshikimate + H2O (R06593). Catalysed by 5-deoxy-5-amino-3-dehydroquinate dehydratase: HXZ27_10300.
* 5-Amino-5-deoxy-3-dehydroshikimate => 3-Amino-5-hydroxybenzoate. 5-Amino-5-deoxy-3-dehydroshikimate <=> 3-Amino-5-hydroxybenzoate + H2O (R06595, EC 4.2.1.144). Catalysed by 3-amino-5-hydroxybenzoate synthase: HXZ27_10305.

Other genes on the map:
* HXZ27_10340: bifunctional 3-(3-hydroxy-phenyl)propionate/3-hydroxycinnamic acid hydroxylase [K16022]
* HXZ27_31165: 3-hydroxyacyl-CoA dehydrogenase family protein [K16024]
* HXZ27_31160: acyl carrier protein [K16025]
* HXZ27_31155: acyl-CoA dehydrogenase family protein [K16026; EC 1.2.99.11]
* HXZ27_31145: HAD-IIIC family phosphatase [K16027]
